Pantothenate/CoA biosynthesis in Thauera MZ1T

Genome GCF_000021765.1 (Betaproteobacteria); 6 of 13 orthologous groups present.

- PanB, Ketopantoate hydroxymethyltransferase (COG0413; EC 2.1.2.11): TMZ1T_RS13195 (WP_004300561.1, 271 aa)
- PanE, Ketopantoate reductase (COG1893; EC 1.1.1.169): TMZ1T_RS13690 (WP_012585726.1, 336 aa)
- PanC, Pantothenate synthetase (pantoate--beta-alanine ligase, AMP-forming) (COG0414; EC 6.3.2.1): TMZ1T_RS13200 (WP_004300559.1, 275 aa)
- CoaBC, Phosphopantothenoylcysteine synthetase (COG0452; EC 4.1.1.36;EC 6.3.2.5): TMZ1T_RS06145 (WP_012584936.1, 398 aa)
- CoaD, Phosphopantetheine adenylyltransferase (COG0669; EC 2.7.7.3): TMZ1T_RS17515 (WP_004308339.1, 162 aa)
- CoaE, Dephospho-CoA kinase (COG0237; EC 2.7.1.24): TMZ1T_RS17700 (WP_004326473.1, 204 aa)
Not found in this genome: PanD (COG0853), GadA (COG0076), aPPS (COG1701), CoaA (COG1072), PanK (COG5146), PoK (COG1829), CAB4 (COG1019)
